EMBL GEMs Corynebacterium maris DSM 45190, a genome-scale metabolic model of Corynebacterium maris DSM 45190: subsystems with one or two reactions
The model file names no subsystems; reactions are grouped by the subsystem or pathway that their identifiers have in BiGG, VMH, KEGG or MetaCyc, so a group may be only a fragment of its pathway.

1. 3-oxoadipyl-CoA thiolase, EC 2.3.1.174
   CoA + 3-Oxoadipyl-CoA => Acetyl-CoA + Succinyl-CoA  (cytosol)
   Genes: WP_020933495.1 or WP_020936544.1
Subsystem: Benzoate degradation

1. 4-Aminobutyraldehyde:NAD+ oxidoreductase, EC 1.2.1.3
   4-Aminobutanal + H2O + NADP+ => 4-Aminobutanoate + 2 H+ + NADPH  (cytosol)
   Genes: WP_020934660.1
Subsystem: Urea cycle and metabolism of amino groups

1. 4 carboxy 2 hydroxymuconate 6 semialdehyde dehydrogenase, EC 1.2.1.60
   H2O + NAD+ + 2-Hydroxy-5-carboxymethylmuconate-Semialdehyde => 2 H+ + NADH + 5-Carboxymethyl-2-hydroxymuconate  (cytosol)
2. 2-hydroxyhepta-2,4-diene-1,7-dioate isomerase
   2-Hydroxyhepta-2-4-dienedioate <=> 2-Oxohept-3-ene-1,7-dioate  (cytosol)
   Genes: WP_020934279.1
Subsystem: Tyrosine metabolism

1. Phosphoacetylglucosamine mutase, EC 5.4.2.3
   N-Acetyl-D-glucosamine 6-phosphate <=> N-Acetyl-D-glucosamine 1-phosphate  (cytosol)
   Genes: WP_020933979.1
Subsystem: Aminosugars metabolism

1. Adenylate kinase (Inorganic triphosphate), EC 2.7.4.3
   AMP + Inorganic triphosphate <=> ADP + Diphosphate  (cytosol)
   Genes: WP_020933946.1
Subsystem: Nucleotide Metabolism

1. 4 amino 5 hydroxymethyl 2 methylpyrimidine synthetase
   5-amino-1-(5-phospho-D-ribosyl)imidazole + 2 H+ => 4-Amino-5-hydroxymethyl-2-methylpyrimidine + Glycolaldehyde + Phosphate  (cytosol)
Subsystem: Thiamine metabolism

1. 4 amino 5 hydroxymethyl 2 methylpyrimidine synthetase
   5-amino-1-(5-phospho-D-ribosyl)imidazole + H2O => 4-Amino-5-hydroxymethyl-2-methylpyrimidine + Glycolaldehyde + 0.5 O2 + Phosphate  (cytosol)
Subsystem: Coenzymes and prosthetic groups

1. Phosphoribosylaminoimidazole carboxylase, EC 4.1.1.21
   5-amino-1-(5-phospho-D-ribosyl)imidazole + CO2 <=> 5-amino-1-(5-phospho-D-ribosyl)imidazole-4-carboxylate + H+  (cytosol)
   Genes: (WP_020934091.1 and WP_041631727.1) or (WP_020934104.1 and WP_041631727.1)
Subsystem: IMP Biosynthesis

1. S-adenosylmethione:2-demthylmenaquinone methyltransferase (menaquinone 8)
   2-Demethylmenaquinone 8 + S-Adenosyl-L-methionine + H+ => S-Adenosyl-L-homocysteine + Menaquinol 8  (cytosol)
   Genes: WP_020933878.1
Subsystem: Ubiquinone Biosynthesis

1. Amylose hydrolysis by alpha-1,4-amylase
   199 H2O + Amylose (n=300 repeat units, alpha-1,4-glc) => 100 D-Glucose + 100 Maltose  (extracellular space)
   Genes: WP_020934569.1
Subsystem: Starch metabolism

1. Arginase, EC 3.5.3.1
   L-Arginine + H2O => Ornithine + Urea  (cytosol)
Subsystem: Urea cycle/amino group metabolism

1. Arginine/ornithine antiporter
   Ornithine [cytosol] + L-Arginine [extracellular space] <=> L-Arginine [cytosol] + Ornithine [extracellular space]
Subsystem: ARG transport

1. Betaine-aldehyde dehydrogenase, EC 1.2.1.8
   Betaine aldehyde + H2O + NAD+ => Glycine betaine + 2 H+ + NADH  (cytosol)
   Genes: WP_041632279.1
2. L-cysteine, EC 4.2.1.22
   Hydrogen sulfide + L-Serine => L-Cysteine + H2O  (cytosol)
   Genes: WP_041631667.1
Subsystem: Glycine, serine and threonine metabolism

1. Betaine-aldehyde dehydrogenase, EC 1.2.1.8
   Betaine aldehyde + H2O + NADP+ => Glycine betaine + 2 H+ + NADPH  (cytosol)
   Genes: WP_041632279.1
Subsystem: Alternate Carbon and Nitrogen source, Amines and Polyamines Metabolism

1. Celluase
   2 H2O + Cellulose (n=6 repeating units) => 3 Cellobiose  (cytosol)
Subsystem: Cellulose Metabolism

1. Choline dehydrogenase, EC 1.1.1.1
   Choline + NAD+ => Betaine aldehyde + H+ + NADH  (cytosol)
   Genes: WP_020933501.1
2. G glutamyltransferase, EC 2.3.2.2
   L-Alanine + Reduced glutathione => Cys-Gly + 5 L Glutamyl L alanine  (cytosol)
Subsystem: Other Amino Acid Metabolism

1. DCTP deaminase, EC 3.5.4.13
   CTP + H+ + H2O => Ammonium + UTP  (cytosol)
   Genes: WP_020935776.1
2. Pyruvate kinase(5), EC 2.7.1.40
   H+ + IDP + Phosphoenolpyruvate => ITP + Pyruvate  (cytosol)
   Genes: WP_084482113.1
Subsystem: Pyrimidine metabolism

1. 2-dehydro-3-deoxy-D-gluconate transport via proton symport, reversible
   2-Dehydro-3-deoxy-D-gluconate [extracellular space] + H+ [extracellular space] <=> 2-Dehydro-3-deoxy-D-gluconate [cytosol] + H+ [cytosol]
   Genes: WP_084482064.1
2. D sorbitol transport in via proton symport
   H+ [extracellular space] + D-Sorbitol [extracellular space] => H+ [cytosol] + D-Sorbitol [cytosol]
   Genes: WP_052337827.1
Subsystem: Secondary transporters

1. Deoxyguanosine kinase, EC 2.7.1.113, 2.7.1.145, 2.7.1.74
   ATP + Deoxyguanosine => ADP + DGMP + H+  (cytosol)
2. Nucleoside diphosphate kinase  ATPIDP, EC 2.7.4.6
   ATP + IDP => ADP + ITP  (cytosol)
   Genes: WP_020935419.1
Subsystem: Purine metabolism

1. Dihydroneopterin aldolase
   Dihydroneopterin => Glycolaldehyde + 2 Amino 4 hydroxy 6 hydroxymethyl 7 8 dihydropteridine  (cytosol)
2. PABB, EC 2.6.1.85
   Chorismate + Ammonium => 4-amino-4-deoxychorismate + H2O  (cytosol)
Subsystem: Folate biosynthesis

1. DHORD3, EC 1.3.3.1
   (S)-Dihydroorotate + Menaquinone 6 <=> Orotate + Menaquinol 6  (cytosol)
   Genes: WP_020934785.1
Subsystem: UTP/CTP de novo Synthesis

1. 1,2-Dihydroxy-1,2-dihydrophenylacetyl-CoA Hydratase/Isomerase/Ketothiolase complex
   CoA + 2 H2O + 1,2-Dihydroxy-1,2-dihydrophenylacetyl-CoA => (3S)-3-Hydroxyadipyl-CoA + Acetyl-CoA + H+ + H2  (cytosol)
   Genes: (WP_020935667.1 and WP_020936544.1 and WP_020936548.1) or (WP_020936543.1 and WP_020936544.1 and WP_020936548.1)
Subsystem: Phenylacetyl-CoA pathway

1. GTP cyclohydrolase II
   GTP + 3 H2O => Formate + 2 H+ + Diphosphate + 2 5 Diamino 6 hydroxy 4 5 phosphoribosylamino pyrimidine  (cytosol)
   Genes: WP_020934832.1
2. Diaminohydroxyphosphoribosylaminopyrimidine deaminase
   H+ + H2O + 2 5 Diamino 6 hydroxy 4 5 phosphoribosylamino pyrimidine => 5-Amino-6-(5'-phosphoribosylamino)uracil + Ammonium  (cytosol)
   Genes: WP_020934834.1
Subsystem: Riboflavin metabolism

1. Menaquinone:FAD oxidoreductase
   FADH2 + Menaquinone 8 => FAD + Menaquinol 8  (cytosol)
   Genes: (WP_020933549.1 and WP_020934573.1 and WP_020935770.1) or (WP_020934573.1 and WP_020934574.1 and WP_020935770.1)
2. NAD:FAD oxidoreductase
   FADH2 + 2 NAD+ + Ferredoxin (reduced form 4:2) <=> FAD + 2 NADH + Ferredoxin (oxidized form 4:2)  (cytosol)
   Genes: (WP_020933549.1 and WP_020934573.1) or (WP_020934573.1 and WP_020934574.1)
Subsystem: Energy Metabolism

1. FMN dependent monooxygenase  taurine
   O2 + Taurine + Flavin mononucleotide reduced => FMN + H+ + H2O + Sulfite + Aminoacetaldehyde  (cytosol)
Subsystem: Phosphate and sulfur

1. FMN reductase  NADPH dependent
   FMN + H+ + NADPH => NADP+ + Flavin mononucleotide reduced  (cytosol)
   Genes: WP_020933567.1
Subsystem: Membrane bioenergetics

1. 3-oxoacid CoA-transferase (Succinyl-CoA: acetoacetate), EC 2.8.3.5
   Acetoacetate + Succinyl-CoA => Acetoacetyl-CoA + Succinate  (cytosol)
   Genes: WP_020933560.1 or WP_041631673.1 or (WP_020933560.1 and WP_041631673.1) or (WP_020935433.1 and WP_041631867.1)
2. Fumarate reductase / succinate dehydrogenase (irreversible) (periplasmic, membrane potential dissipating)
   Menaquinone 8 [cytosol] + Succinate [cytosol] + 2 H+ [periplasm] => Fumarate [cytosol] + 2 H+ [cytosol] + Menaquinol 8 [cytosol]
   Genes: WP_020933785.1 and WP_020933786.1 and WP_020933787.1
Subsystem: Central Metabolism

1. GGLUCT2
   5 L Glutamyl L alanine => L-Alanine + 5-Oxoproline  (cytosol)
Subsystem: Membrane Metabolism

1. Glucan hydrolysis by beta-1,4- and beta-1,3 glucosidase
   3 H2O + Beta-1,3/1,4-glucan (Barley, n=4, Glc beta1->3,4 Glc) => 4 D-Glucose  (cytosol)
   Genes: WP_020933757.1 or WP_020933978.1
2. Glucan hydrolysis by beta-1,4- and beta-1,3 glucosidase
   5 H2O + Beta-1,3/1,4-glucan (Barley, n=6, Glc beta1->3,4 Glc) => 6 D-Glucose  (cytosol)
   Genes: WP_020933757.1 or WP_020933978.1
Subsystem: Glucan Metabolism

1. Glutaminase, EC 6.3.5.5
   L-Glutamine + H2O => L-Glutamate + Ammonium  (cytosol)
   Genes: WP_020933642.1 or WP_084482104.1
2. Glutamate dehydrogenase (NADP), EC 1.4.1.4
   L-Glutamate + H2O + NADP+ <=> 2-Oxoglutarate + H+ + NADPH + Ammonium  (cytosol)
   Genes: WP_020935087.1
Subsystem: Glutamate metabolism

1. Glyoxylate oxidase
   Glyoxylate + H2O + NAD+ => 2 H+ + NADH + Oxalate  (cytosol)
   Genes: WP_020934660.1 or WP_020936567.1 or WP_041632279.1
Subsystem: Glyoxylate and dicarboxylate metabolism

1. Glycogen hydrolysis by samylases
   1124 H2O + Glycogen (n=1500 repeat units) (glc alpha 1,4/6 glc) => 750 D-Glucose + 375 Maltose  (extracellular space)
   Genes: WP_020934569.1
Subsystem: Glycogen Metabolism

1. Glyoxalase I; Ni-dependent, EC 4.4.1.5
   (R)-S-Lactoylglutathione <=> Reduced glutathione + Methylglyoxal  (cytosol)
Subsystem: Calvin cycle/Pentose phosphate pathway

1. Glutathione peridoxase, EC 1.11.1.9
   2 Reduced glutathione + Hydrogen peroxide => Oxidized glutathione + 2 H2O  (cytosol)
   Genes: WP_041631885.1
2. 5-Oxoproline amidohydrolase (ATP-hydrolysing) (ir), EC 3.5.2.9
   ATP + 2 H2O + 5-Oxoproline => ADP + L-Glutamate + H+ + Phosphate  (cytosol)
   Genes: WP_020935683.1 or WP_020935684.1
Subsystem: Glutathione metabolism

1. HCO3 equilibration reaction, EC 4.2.1.1
   CO2 + H2O <=> H+ + Bicarbonate  (cytosol)
   Genes: WP_052337769.1 (can also be spontaneous)
Subsystem: Butanoate metabolism

1. HSDx, EC 1.1.1.3
   L-Homoserine + NAD+ <=> L-Aspartate 4-semialdehyde + H+ + NADH  (cytosol)
   Genes: WP_020934531.1
Subsystem: Glycine, serine, alanine, and threonine metabolism

1. Potassium transport out via proton antiport
   Potassium [cytosol] + H+ [extracellular space] => H+ [cytosol] + Potassium [extracellular space]
   Genes: WP_020935071.1 or WP_020935675.1 or WP_041631891.1
Subsystem: Channel-type facilitator

1. Laminaribiase
   H2O + Laminaribiose => 2 D-Glucose  (cytosol)
   Genes: WP_020933757.1 or WP_020933978.1
Subsystem: Laminarine Metabolism

1. Mannose 1 phosphate guanylyltransferase, EC 2.7.7.13
   GTP + H+ + D-Mannose 1-phosphate => GDP-D-mannose + Diphosphate  (cytosol)
   Genes: WP_020934100.1
2. D sorbitol dehydrogenase  D fructose producing, EC 1.1.1.15
   NAD+ + D-Sorbitol => D-Fructose + H+ + NADH  (cytosol)
Subsystem: Fructose and mannose metabolism

1. Myo Inositol 1 phosphate synthase, EC 5.5.1.4
   D-Glucose 6-phosphate => 1D-myo-Inositol 1-phosphate  (cytosol)
   Genes: WP_020933533.1
Subsystem: Inositol phosphate metabolism

1. Methylmalonate-semialdehyde dehydrogenase (propanol), EC 1.2.1.87
   CoA + NAD+ + Propanal <=> H+ + NADH + Propanoyl-CoA  (cytosol)
Subsystem: 1 2 Propanediol Catabolism

1. MOTS
   Maltoheptaose => Maltooligosyltrehalose  (cytosol)
   Genes: WP_020935122.1
2. MOTH
   H2O + Maltooligosyltrehalose => Maltopentaose + Trehalose  (cytosol)
   Genes: WP_020935133.1
Subsystem: Sugar Metabolism

1. NAPRTase, EC 2.4.2.11
   H+ + Nicotinate + 5-Phospho-alpha-D-ribose 1-diphosphate => Nicotinate D-ribonucleotide + Diphosphate  (cytosol)
   Genes: WP_020935542.1
Subsystem: Nicotinate and nicotinamide metabolism

1. Nicotinamide ribonucleotide phosphohydrolase, EC 3.1.3.5
   H2O + NMN => Phosphate + N Ribosylnicotinamide C11H15N2O5  (cytosol)
Subsystem: NAD Metabolism

1. Nucleoside-triphosphatase (ATP), EC 3.6.4.9
   ATP + H2O => ADP + H+ + Phosphate  (cytosol)
   Genes: WP_020934121.1 or WP_020934770.1 or WP_020935747.1
2. ATP maintenance requirement, EC 3.6.1.15, 3.6.1.3, 3.6.1.5
   ATP + H2O => ADP + H+ + Phosphate  (cytosol)
   Genes: none (spontaneous)
Subsystem: Biomass and maintenance functions

1. NTRARz
   Nitrate + Reduced thioredoxin => H2O + Nitrite + Oxidized thioredoxin  (cytosol)
   Genes: WP_020935765.1
Subsystem: Nitrite metabolism

1. Pyruvate dehydrogenase (lipoamide), EC 1.2.4.1
   H+ + Pyruvate + Lipoamide => CO2 + S-Acetyldihydrolipoamide  (cytosol)
   Genes: WP_041631997.1
2. Pyruvate dehydrogenase (dihydrolipoamide) reversible, EC 2.3.1.12
   CoA + S-Acetyldihydrolipoamide <=> Acetyl-CoA + Dihydrolipoamide  (cytosol)
Subsystem: Gluconeogenesis

1. Phenylacetyl-CoA oxygenase/reductase
   H2 + O2 + Phenylacetyl-CoA => 1,2-Dihydroxy-1,2-dihydrophenylacetyl-CoA  (cytosol)
   Genes: WP_020936538.1 and WP_020936539.1 and WP_020936541.1 and WP_020936542.1 and WP_052337834.1
Subsystem: Phenylalanine metabolism

1. Polyphosphate kinase
   ATP + Diphosphate => ADP + Inorganic triphosphate  (cytosol)
   Genes: WP_020934854.1
2. Polyphosphate kinase
   ATP + Phosphate => ADP + Diphosphate  (cytosol)
   Genes: WP_020934854.1
Subsystem: Respiration

1. 4'-Phosphopantothenate:L-cysteine ligase, EC 6.3.2.5
   D-4'-Phosphopantothenate + ATP + L-Cysteine => N-((R)-4-Phosphopantothenoyl)-L-cysteine + AMP + H+ + Diphosphate  (cytosol)
   Genes: WP_020934841.1
Subsystem: CoA Biosynthesis

1. Raffinose hydrolyzing enzyme, EC 3.2.1.26
   H2O + Raffinose => D-Fructose + Melibiose  (cytosol)
   Genes: WP_020934466.1
Subsystem: Raffinose Metabolism

1. 5 deoxyribos 5 ylhomocysteinase, EC 4.4.1.21
   H2O + S-Ribosyl-L-homocysteine => L-Homocysteine + D-Ribose  (cytosol)
Subsystem: Amino acids and related molecules

1. Sulfate adenylyltransferase, EC 2.7.7.4
   ATP + H+ + Sulfate => Adenosine 5'-phosphosulfate + Diphosphate  (cytosol)
   Genes: WP_020935756.1 and WP_020935757.1
Subsystem: Nucleotides

1. SHCHCS
   Isochorismate + Succinic semialdehyde => 2-Succinyl-6-hydroxy-2,4-cyclohexadiene-1-carboxylate + Pyruvate  (cytosol)
   Genes: WP_020933875.1
2. SHCHF2
   Fe2+ + Sirohydrochlorin 2 => 2 H+ + Siroheme  (cytosol)
   Genes: WP_084482010.1
Subsystem: Cofactor Metabolism

1. Sucrose phosphate synthase, EC 2.4.1.14
   D-Fructose 6-phosphate + UDPglucose => H+ + Sucrose 6-phosphate + UDP  (cytosol)
Subsystem: Glycogen and sucrose metabolism

1. Serine-pyruvate aminotransferase, EC 2.6.1.51
   Pyruvate + L-Serine <=> L-Alanine + Hydroxypyruvate  (cytosol)
Subsystem: Alanine, aspartate and glutamate metabolism

1. Succinyl-coA reductase (NADPH), EC 1.2.1.76
   H+ + NADPH + Succinyl-CoA <=> CoA + NADP+ + Succinic semialdehyde  (cytosol)
   Genes: WP_020936570.1
Subsystem: Oxidoreduction of electron transfer metabolites

1. Succinate transport via ABC system
   ATP [cytosol] + H2O [cytosol] + Succinate [extracellular space] => ADP [cytosol] + H+ [cytosol] + Phosphate [cytosol] + Succinate [cytosol]
   Genes: WP_041632214.1
Subsystem: SUCC transport

1. DTDP-4-dehydrorhamnose reductase, EC 1.1.1.133
   DTDP-L-rhamnose + NADP+ <=> DTDP-4-dehydro-6-deoxy-L-mannose + H+ + NADPH  (cytosol)
   Genes: WP_020933775.1
Subsystem: Lipopolysaccharide biosynthesis

1. Hydrogen peroxide reductase (thioredoxin), EC 1.11.1.16
   Hydrogen peroxide + Reduced thioredoxin => 2 H2O + Oxidized thioredoxin  (cytosol)
   Genes: WP_041631885.1 or (WP_020935525.1 and WP_020936511.1) or (WP_020935525.1 and WP_020936600.1) or (WP_020935525.1 and WP_041631688.1)
Subsystem: Cofactor and Prosthetic Group Metabolism

1. Tryptophan transaminase, EC 2.6.1.27
   2-Oxoglutarate + L-Tryptophan <=> L-Glutamate + Indolepyruvate  (cytosol)
   Genes: WP_020935378.1
Subsystem: Tryptophan metabolism

1. UDP-N-acetyl-D-glucosamine 2-epimerase (Hydrolysis), EC 5.1.3.7
   H2O + UDP-N-acetyl-D-glucosamine => N-Acetyl-D-mannosamine + H+ + UDP  (cytosol)
   Genes: WP_020935328.1 or WP_041632266.1
Subsystem: Aminosugar metabolism

1. Urease, EC 3.5.1.5
   2 H+ + H2O + Urea => CO2 + 2 Ammonium  (cytosol)
   Genes: WP_020935718.1 and WP_020935719.1 and WP_020935720.1 and WP_020935721.1 and WP_020935723.1 and WP_020935724.1 and WP_052337831.1
Subsystem: UREA CYCLE

1. Exo-xylosidase
   2 H2O + Xylotriose <=> 3 D-Xylose  (cytosol)
   Genes: WP_020933757.1 or WP_020933978.1
2. Exo-xylosidase
   H2O + Xylobiose <=> 2 D-Xylose  (cytosol)
   Genes: WP_020933757.1 or WP_020933978.1
Subsystem: Xylan Metabolism